A KEGG organism pathway
Organism: Cytobacillus oceanisediminis (Prokaryotes > Bacteria > Bacilli > Cytobacillus)
Genes are placed on KEGG's reference pathway by orthology. The organism may not use every step.

Reactions:
D-Fructose => D-Fructose 6-phosphate. ATP + D-Fructose <=> ADP + D-Fructose 6-phosphate (R00760, EC 2.7.1.4). Catalysed by fructokinase: A361_15990, A361_26590.
D-Fructose 6-phosphate => D-Fructose 1,6-bisphosphate. ATP + D-Fructose 6-phosphate <=> ADP + D-Fructose 1,6-bisphosphate (R00756, EC 2.7.1.11). Catalysed by 6-phosphofructokinase 1: A361_22215.
D-Fructose 1,6-bisphosphate => D-Fructose 6-phosphate. D-Fructose 1,6-bisphosphate + H2O <=> D-Fructose 6-phosphate + Orthophosphate (R00762, EC 3.1.3.11). Catalysed by fructose-1,6-bisphosphatase II: glpX (A361_26030).
D-Fructose 1,6-bisphosphate <=> D-Glyceraldehyde 3-phosphate. D-Fructose 1,6-bisphosphate <=> Glycerone phosphate + D-Glyceraldehyde 3-phosphate (R01068, EC 4.1.2.13). Catalysed by fructose-bisphosphate aldolase, class II: A361_26045.
D-Glyceraldehyde 3-phosphate <=> Glycerone phosphate (R01015, EC 5.3.1.1). Catalysed by triosephosphate isomerase (TIM): tpiA (A361_24220).
D-Fructose 1-phosphate <=> Glycerone phosphate + D-Glyceraldehyde (R02568, EC 4.1.2.13). Catalysed by fructose-bisphosphate aldolase, class II: A361_26045.
D-Fructose 1-phosphate => D-Fructose 1,6-bisphosphate. ATP + D-Fructose 1-phosphate <=> ADP + D-Fructose 1,6-bisphosphate (R13203, EC 2.7.1.56). Catalysed by 1-phosphofructokinase: A361_18235.
D-Fructose => D-Fructose 1-phosphate. Protein N(pi)-phospho-L-histidine + D-Fructose <=> Protein histidine + D-Fructose 1-phosphate (R03232, EC 2.7.1.202). Catalysed by fructose PTS system EIIBC or EIIC component: A361_18230.
alpha-D-Glucose <=> D-Fructose (R00878, EC 5.3.1.5). Catalysed by xylose isomerase: A361_14475.
L-Fuculose 1-phosphate => (S)-Lactaldehyde + Glycerone phosphate. L-Fuculose 1-phosphate <=> Glycerone phosphate + (S)-Lactaldehyde (R02262, EC 4.1.2.17). Catalysed by L-fuculose-phosphate aldolase: A361_05135.
D-Allose 6-phosphate <=> D-Allulose 6-phosphate (R09030, EC 5.3.1.6). Catalysed by ribose 5-phosphate isomerase B: A361_25945.
D-Mannitol 1-phosphate <=> D-Fructose 6-phosphate. D-Mannitol 1-phosphate + NAD+ <=> D-Fructose 6-phosphate + NADH + H+ (R00758, EC 1.1.1.17). Catalysed by mannitol-1-phosphate 5-dehydrogenase: A361_14740.
Mannitol => D-Mannitol 1-phosphate. Protein N(pi)-phospho-L-histidine + Mannitol <=> Protein histidine + D-Mannitol 1-phosphate (R02704, EC 2.7.1.197). Catalysed by mannitol PTS system EIICBA or EIICB component: A361_14750.

Name of this pathway: Fructose and mannose metabolism - Cytobacillus oceanisediminis
KEGG pathway bon00051
Class: Metabolism > Carbohydrate metabolism
